# RNA processing > RNA modification > snRNA maturation > DSP snRNA processing complex > component DSP2

Organism: Glycine max
Source: MapMan bin assignment (MapMan store resource 533)

Genes assigned to this bin (2):
- glyma.20g191000
- glyma.10g199200

Identifier: 16.2.3.1.2
Parent bin: RNA processing > RNA modification > snRNA maturation > DSP snRNA processing complex
